Organism: Manihot esculenta
Source: MapMan bin assignment (MapMan store resource 540)

Genes assigned to this bin (2):
- LOC110613399 (SUMO-activating enzyme subunit 2)
- LOC110613398 (SUMO-activating enzyme subunit 2)

MapMan bin: Protein homeostasis > ubiquitin-proteasome system > ubiquitin-fold protein conjugation > SUMO conjugation (sumoylation) > SUMO activating E1 heterodimer > large component SAE2
Identifier: 19.2.2.2.2.2
Parent bin: Protein homeostasis > ubiquitin-proteasome system > ubiquitin-fold protein conjugation > SUMO conjugation (sumoylation) > SUMO activating E1 heterodimer
